Phytohormone action > signalling peptides > NCRP (non-cysteine-rich-peptide) category > PNP-peptide activity > PNP peptide receptor (PNP-R)
Helianthus annuus, MapMan bin assignment (PLAZA 5.0)

Identifier: 11.10.1.12.2
Parent bin: Phytohormone action > signalling peptides > NCRP (non-cysteine-rich-peptide) category > PNP-peptide activity

Genes assigned to this bin (2):
- HanXRQChr05g0129661
- HanXRQChr17g0565511
